Lysine biosynthesis in Caldilinea aerophila DSM 14535 NBRC 104270
Subsystem of EMBL GEMs Caldilinea aerophila DSM 14535 NBRC 104270, a genome-scale metabolic model of Caldilinea aerophila DSM 14535 NBRC 104270. It holds 4 reactions and 2 genes.
The model file names no subsystems; reactions are grouped by the subsystem or pathway that their identifiers have in BiGG, VMH, KEGG or MetaCyc, so a group may be only a fragment of its pathway.

reaction | equation | compartment | EC | gene rule | PMID
DHDPRx_r: Dihydrodipicolinate reductase (NADH) reversible | 2,3-Dihydrodipicolinate + H+ + NADH <=> NAD+ + 2,3,4,5-Tetrahydrodipicolinate | cytosol | 1.3.1.26 | - | -
THPAT: L-2,3,4,5-tetrahydrodipicolinate N2-acetyltransferase | Acetyl-CoA + H2O + 2,3,4,5-Tetrahydrodipicolinate => CoA + N-Acetyl-L-2-amino-6-oxopimelate | cytosol | 2.3.1.89 | WP_014434893.1 | -
ADAPAT: E N-acetyl-L,L-diaminopimelate aminotransferase | L-Glutamate + N-Acetyl-L-2-amino-6-oxopimelate <=> 2-Oxoglutarate + N6-Acetyl-LL-2,6-diaminoheptanedioate | cytosol | 2.6.1.- | WP_014435366.1 | -
DAPDA: N-acetyl-L,L-diaminopimelate deacetylase | H2O + N6-Acetyl-LL-2,6-diaminoheptanedioate <=> LL-2,6-Diaminoheptanedioate + Acetate | cytosol | 3.5.1.47 | - | -

Genes: WP_014435366.1, WP_014434893.1